Glycerol degradation via glycerol kinase pathway in Botrytis hyacinthi

Class: Polyol metabolism. Proteins placed by automatic annotation (unreviewed entries).

Other members. Genes: BHYA_0051g00050 (A0A4Z1GRI6), BHYA_0055g00200 (A0A4Z1GSS6)
